EMBL GEMs Rhodomicrobium vannielii ATCC 17100: Reactions with no subsystem
Organism: Rhodomicrobium vannielii ATCC 17100
20 reactions and 14 genes.

1. Arsenate reductase (thioredoxin) (ASR2), EC 1.20.4.4
   Arsenate + Reduced thioredoxin → Arsenite + H2O + Oxidized thioredoxin  (cytosol)
   Genes: WP_013421070.1

2. Cystathionine b synthase (CYSTS_2)
   L-Homocysteine + L-Serine → H2O + L Cystathionine  (cytosol)

3. Cystathionine g lyase (CYSTGL_1)
   H2O + L Cystathionine → 2-Oxobutanoate + L-Cysteine + Ammonium  (cytosol)
   Genes: WP_013420930.1

4. SCYSSL (SCYSSL_1)
   2 Reduced glutathione + S-Sulfo-L-cysteine ⇌ L-Cysteine + Oxidized glutathione + H+ + Sulfite  (cytosol)

5. Biomass reaction (Growth)
   0.000215957 10-Formyltetrahydrofolate + 0.497466 L-Alanine + 0.000215957 S-Adenosyl-L-methionine + 0.286451 L-Arginine + 0.233442 L-Asparagine + 0.233442 L-Aspartate + 52.4155 ATP + 0.00504062 Calcium + 0.00504062 Chloride + 0.000557809 CoA + 9.68419e-05 Co2+ + 0.129292 CTP + 0.000686609 Cu2+ + 0.0886878 L-Cysteine + 0.0253397 DATP + 0.0261638 DCTP + 0.0261638 DGTP + 0.0253397 DTTP + 0.000215957 FAD + 0.00650293 Fe2+ + 0.00756142 Fe3+ + 0.254849 L-Glutamine + 0.254849 L-Glutamate + 0.59329 Glycine + 0.208303 GTP + 47.0666 H2O + 0.0917461 L-Histidine + 0.281354 L-Isoleucine + 0.189029 Potassium + 0.436303 L-Leucine + 0.332324 L-Lysine + 0.148832 L-Methionine + 0.00840103 Magnesium + 0.000215957 5,10-Methylenetetrahydrofolate + 0.000669178 Mn2+ + 9.68419e-05 Menaquinol 8 + 0.00177318 NAD+ + 0.000432883 NADP+ + 0.179414 L-Phenylalanine + 0.214074 L-Proline + 0.000215957 Pyridoxal 5'-phosphate + 0.000215957 Riboflavin + 0.208977 L-Serine + 0.004201 Sulfate + 0.000215957 5,6,7,8-Tetrahydrofolate + 0.000215957 Thiamine diphosphate + 0.245675 L-Threonine + 0.0550478 L-Tryptophan + 0.133541 L-Tyrosine + 0.0968419 Undecaprenyl-diphospho-N-acetylmuramoyl-(N-acetylglucosamine)-L-ala-D-glu-meso-2,6-diaminopimeloyl-D-ala-D-ala + 0.139553 UTP + 0.409798 L-Valine + 0.000330231 Zinc → 52.2462 ADP + 52.2462 H+ + 52.242 Phosphate + 0.749462 Diphosphate  (cytosol)

6. NAD(P)H-flavin oxidoreductase (FLDO), EC 1.5.1.39
   Reduced FMN + NADP+ → FMN + H+ + NADPH  (cytosol)
   Genes: WP_013418023.1

7. Glutaredoxin reductase (GRXR), EC 1.8.4.2
   Glutaredoxin (oxidized) + 2 Reduced glutathione → Glutaredoxin (reduced) + Oxidized glutathione  (cytosol)
   Genes: WP_013418007.1 or WP_013420325.1

8. 3 hydroxyacyl CoA dehydrogenase  acetoacetyl CoA (HACD1_2)
   Acetoacetyl-CoA + H+ + NADH ⇌ NAD+ + S 3 Hydroxybutyryl CoA  (cytosol)
   Genes: WP_013421040.1

9. 3 hydroxyacyl CoA dehydratase  3 hydroxybutanoyl CoA (ECOAH1_2)
   S 3 Hydroxybutyryl CoA ⇌ Crotonoyl-CoA + H2O  (cytosol)

10. IMP cyclohydrolase (ICH), EC 3.5.4.10
   5-Formamido-1-(5-phospho-D-ribosyl)imidazole-4-carboxamide → H2O + IMP  (cytosol)
   Genes: WP_013418867.1

11. 3-ketoacyl-CoA thiolase (KAT2), EC 2.3.1.9
   3-Oxohexanoyl-CoA + CoA → Acetyl-CoA + Butanoyl-CoA  (cytosol)
   Genes: WP_013418530.1 or WP_013420948.1

12. Hydroxymethylglutaryl CoA synthase (ir) (HMGCOASi), EC 2.3.3.10
   Acetoacetyl-CoA + Acetyl-CoA + H2O → CoA + H+ + Hydroxymethylglutaryl CoA  (cytosol)

13. 3-ketoacyl-CoA thiolase (KAT3), EC 2.3.1.9
   3-Oxooctanoyl-CoA + CoA → Acetyl-CoA + Hexanoyl-CoA (n-C6:0CoA)  (cytosol)
   Genes: WP_013418530.1

14. 3-ketoacyl-CoA thiolase (KAT4), EC 2.3.1.9
   3-Oxodecanoyl-CoA + CoA → Acetyl-CoA + Octanoyl-CoA (n-C8:0CoA)  (cytosol)
   Genes: WP_013418530.1

15. 3-ketoacyl-CoA thiolase (KAT5), EC 2.3.1.9
   3-Oxododecanoyl-CoA + CoA → Acetyl-CoA + Decanoyl-CoA (n-C10:0CoA)  (cytosol)
   Genes: WP_013418530.1

16. 3-ketoacyl-CoA thiolase (KAT6), EC 2.3.1.9
   3-Oxotetradecanoyl-CoA + CoA → Acetyl-CoA + Dodecanoyl-CoA (n-C12:0CoA)  (cytosol)
   Genes: WP_013418530.1

17. 3-ketoacyl-CoA thiolase (KAT7), EC 2.3.1.9
   3-Oxohexadecanoyl-CoA + CoA → Acetyl-CoA + Tetradecanoyl-CoA (n-C14:0CoA)  (cytosol)
   Genes: WP_013418530.1

18. Nitrogenase (NIT1b_1)
   16 ATP + 16 H2O + 4 Ferredoxin (reduced form 4:2) + Nitrogen → 16 ADP + 6 H+ + H2 + 2 Ammonium + 16 Phosphate + 4 Ferredoxin (oxidized form 4:2)  (cytosol)
   Genes: WP_013421120.1 and WP_013421121.1 and WP_013421122.1

19. Phosphoglycerate kinase (PGK_1)
   3-Phospho-D-glyceroyl phosphate + ADP ⇌ 3-Phospho-D-glycerate + ATP  (cytosol)
   Genes: WP_013419746.1

20. Succinyldiaminopimelate transaminase (SDPTAi), EC 2.6.1.17
   L-Glutamate + N-Succinyl-2-L-amino-6-oxoheptanedioate → 2-Oxoglutarate + N-Succinyl-LL-2,6-diaminoheptanedioate  (cytosol)
   Genes: WP_013419981.1

Genes: WP_013421070.1, WP_013420930.1, WP_013418023.1, WP_013418007.1, WP_013420325.1, WP_013421040.1, WP_013418867.1, WP_013418530.1, WP_013420948.1, WP_013421120.1, WP_013421121.1, WP_013421122.1, WP_013419746.1, WP_013419981.1